A KEGG organism pathway
Organism: Candida albicans (Eukaryotes > Fungi > Ascomycetes > Pichiomycetes)
The steps and any description are KEGG's general ones. This genome's genes are matched to them by orthology.

## Reaction sequence 1
1. D-Fructose 6-phosphate => D-Glucosamine 6-phosphate. L-Glutamine + D-Fructose 6-phosphate <=> L-Glutamate + D-Glucosamine 6-phosphate (R00768, EC 2.6.1.16). Catalysed by glutamine---fructose-6-phosphate transaminase (isomerizing): GFA1 (CAALFM_C302280CA).
2. D-Glucosamine 6-phosphate => N-Acetyl-D-glucosamine 6-phosphate. Acetyl-CoA + D-Glucosamine 6-phosphate <=> CoA + N-Acetyl-D-glucosamine 6-phosphate (R02058, EC 2.3.1.4). Catalysed by glucosamine-phosphate N-acetyltransferase: GNA1 (CAALFM_C203870WA).
3. N-Acetyl-D-glucosamine 6-phosphate <=> N-Acetyl-alpha-D-glucosamine 1-phosphate (R08193, EC 5.4.2.3). Catalysed by phosphoacetylglucosamine mutase: AGM1 (CAALFM_C113760WA).
4. N-Acetyl-alpha-D-glucosamine 1-phosphate => UDP-N-acetyl-alpha-D-glucosamine. UTP + N-Acetyl-alpha-D-glucosamine 1-phosphate <=> Diphosphate + UDP-N-acetyl-alpha-D-glucosamine (R00416, EC 2.7.7.23). Catalysed by UDP-N-acetylglucosamine/UDP-N-acetylgalactosamine diphosphorylase: UAP1 (CAALFM_C502530WA).

## Reaction sequence 2
1. alpha-D-Glucose => alpha-D-Glucose 6-phosphate. ATP + alpha-D-Glucose <=> ADP + alpha-D-Glucose 6-phosphate (R01786, EC 2.7.1.1). Catalysed by hexokinase: HXK1 (CAALFM_C604580WA), HXK2 (CAALFM_CR04510WA), GLK1 (CAALFM_CR07150WA), GLK4 (CAALFM_CR07490CA).
2. alpha-D-Glucose 6-phosphate <=> D-Glucose 1-phosphate. D-Glucose 1-phosphate <=> alpha-D-Glucose 6-phosphate (R00959, EC 5.4.2.2). Catalysed by phosphoglucomutase: CaO19.6739 (CAALFM_C307490WA), PGM2 (CAALFM_CR02820WA).
3. D-Glucose 1-phosphate <=> UDP-glucose. UTP + D-Glucose 1-phosphate <=> Diphosphate + UDP-glucose (R00289, EC 2.7.7.9). Catalysed by UTP--glucose-1-phosphate uridylyltransferase: UGP1 (CAALFM_CR04660CA).

## Reaction sequence 3
1. D-Mannose => D-Mannose 6-phosphate. ATP + D-Mannose <=> ADP + D-Mannose 6-phosphate (R01326, EC 2.7.1.1). Catalysed by hexokinase: HXK1, HXK2, GLK1, GLK4.
2. D-Mannose 6-phosphate <=> D-Mannose 1-phosphate (R01818, EC 5.4.2.8). Catalysed by phosphomannomutase: PMM1 (CAALFM_C102480WA).
3. D-Mannose 1-phosphate <=> GDP-mannose. GTP + D-Mannose 1-phosphate <=> Diphosphate + GDP-mannose (R00885, EC 2.7.7.13). Catalysed by mannose-1-phosphate guanylyltransferase: PSA2 (CAALFM_C113160WA), SRB1 (CAALFM_C307950CA).

## Reaction sequence 4
1. alpha-D-Galactose => alpha-D-Galactose 1-phosphate. ATP + alpha-D-Galactose <=> ADP + alpha-D-Galactose 1-phosphate (R01092, EC 2.7.1.6). Catalysed by galactokinase: GAL1 (CAALFM_C102130CA).
2. alpha-D-Galactose 1-phosphate <=> UDP-alpha-D-galactose. UDP-glucose + alpha-D-Galactose 1-phosphate <=> D-Glucose 1-phosphate + UDP-alpha-D-galactose (R00955, EC 2.7.7.12). Catalysed by UDPglucose--hexose-1-phosphate uridylyltransferase: GAL7 (CAALFM_C102180WA).

## Further reactions
N-Acetyl-alpha-D-galactosamine 1-phosphate <=> UDP-N-acetyl-D-galactosamine. UTP + N-Acetyl-alpha-D-galactosamine 1-phosphate <=> Diphosphate + UDP-N-acetyl-D-galactosamine (R10183, EC 2.7.7.83). Catalysed by UDP-N-acetylglucosamine/UDP-N-acetylgalactosamine diphosphorylase: UAP1.
D-Fructose 6-phosphate <=> D-Mannose 6-phosphate. D-Mannose 6-phosphate <=> D-Fructose 6-phosphate (R00772, EC 5.3.1.8). Catalysed by mannose-6-phosphate isomerase: PMI1 (CAALFM_C209640WA).
UDP-glucose <=> UDP-alpha-D-galactose (R00291, EC 5.1.3.2). Catalysed by UDP-glucose 4-epimerase: GAL10 (CAALFM_C102150WA).
D-Glucosamine 6-phosphate => D-Fructose 6-phosphate. D-Glucosamine 6-phosphate + H2O <=> D-Fructose 6-phosphate + Ammonia (R00765, EC 3.5.99.6). Catalysed by glucosamine-6-phosphate deaminase: NAG1 (CAALFM_C604590CA).
UDP-N-acetyl-alpha-D-glucosamine => Chitin. UDP-N-acetyl-alpha-D-glucosamine + Chitin <=> UDP + Chitin (R02335, EC 2.4.1.16). Catalysed by chitin synthase: CHS3 (CAALFM_C113110CA), CHS8 (CAALFM_C300710WA), CHS1 (CAALFM_C702770WA), CHS2 (CAALFM_CR09020CA).
Chitin => N-Acetyl-D-glucosamine. Chitin + H2O <=> N-Acetyl-D-glucosamine + Chitin (R01206, EC 3.2.1.14). Catalysed by chitinase: CHT4 (CAALFM_C202010CA), CHT2 (CAALFM_C504130CA), CHT1 (CAALFM_CR00180CA), CHT3 (CAALFM_CR10110WA).
N-Acetyl-D-glucosamine 6-phosphate => D-Glucosamine 6-phosphate. N-Acetyl-D-glucosamine 6-phosphate + H2O <=> D-Glucosamine 6-phosphate + Acetate (R02059, EC 3.5.1.25). Catalysed by N-acetylglucosamine-6-phosphate deacetylase: DAC1 (CAALFM_C604600WA).
D-Glucosamine => D-Glucosamine 6-phosphate. ATP + D-Glucosamine <=> ADP + D-Glucosamine 6-phosphate (R01961, EC 2.7.1.1). Catalysed by hexokinase: HXK1, HXK2, GLK1, GLK4.
Chitin => Chitosan. Chitin + n H2O <=> Chitosan + n Acetate (R02333, EC 3.5.1.41). Catalysed by chitin deacetylase: CDA2 (CAALFM_CR00300WA).
Chitin => Chitobiose. Chitin + H2O <=> Chitobiose + Chitin (R02334, EC 3.2.1.14). Catalysed by chitinase: CHT4, CHT2, CHT1, CHT3.
Chitobiose => N-Acetyl-D-glucosamine. Chitobiose + H2O <=> 2 N-Acetyl-D-glucosamine (R00022, EC 3.2.1.52). Catalysed by beta-N-acetylhexosaminidase: NGS1 (CAALFM_CR00190WA); hexosaminidase: HEX1 (CAALFM_C503610WA).
alpha-D-Glucose 6-phosphate <=> beta-D-Fructose 6-phosphate (R02740, EC 5.3.1.9). Catalysed by glucose-6-phosphate isomerase: PGI1 (CAALFM_CR06340CA).
alpha-D-Glucose 6-phosphate <=> D-Fructose 6-phosphate (R13199, EC 5.3.1.9). Catalysed by glucose-6-phosphate isomerase: PGI1.
D-Fructose => D-Fructose 6-phosphate. ATP + D-Fructose <=> ADP + D-Fructose 6-phosphate (R00760, EC 2.7.1.1). Catalysed by hexokinase: HXK1, HXK2, GLK1, GLK4.

## Compounds on the reference map, across all species
UDP-glucose; D-Glucose; UDP-N-acetyl-alpha-D-glucosamine; UDP-alpha-D-galactose; D-Fructose 6-phosphate; D-Fructose; GDP-mannose; D-Glucose 1-phosphate; N-Acetyl-D-glucosamine; D-Mannose; UDP-glucuronate; D-Xylose; UDP-D-xylose; D-Glucuronate; UDP-N-acetyl-D-galactosamine; D-Arabinose; L-Arabinose; alpha-D-Glucose; D-Mannose 6-phosphate; GDP-L-fucose; D-Glucosamine; D-Galacturonate; D-Glucosamine 6-phosphate; N-Acetyl-D-glucosamine 6-phosphate; GDP-glucose; alpha-D-Galactose 1-phosphate; Chitin; ADP-glucose; CDP-glucose; UDP-D-galacturonate; D-Mannose 1-phosphate; N-Acetyl-D-mannosamine; alpha-D-Glucose 6-phosphate; Pectin; Chitosan; dTDP-glucose; UDP-L-arabinose; GDP-D-mannuronate; alpha-D-Galactose; L-Fucose; UDP-N-acetylmuramate; N-Acetyl-D-galactosamine; UDP-N-acetyl-D-mannosamine; UDP-apiose; Chitobiose; D-Galactosamine; GDP-L-galactose; 1,4-beta-D-Xylan; Arabinan; N-Acetylmuramate; L-Fucose 1-phosphate; UDP-alpha-D-galactofuranose; alpha-D-Xylose 1-phosphate; beta-L-Arabinose 1-phosphate; 1-Phospho-alpha-D-galacturonate; N-Acetyl-D-mannosamine 6-phosphate; N-Acetyl-alpha-D-glucosamine 1-phosphate; UDP-N-acetyl-3-(1-carboxyvinyl)-D-glucosamine; D-Glucuronate 1-phosphate; D-Glucosaminide; alpha-D-Glucosamine 1-phosphate; N-Acetyl-D-galactosamine 6-phosphate; D-Galactosamine 6-phosphate; UDP-6-sulfoquinovose; GDP-L-gulose; alpha-D-Arabinopyranose 1-phosphate; N-Acetylmuramic acid 6-phosphate; GDP-D-arabinopyranose; N-Acetyl-alpha-D-galactosamine 1-phosphate; UDP-L-arabinofuranose; 1,6-Anhydro-N-acetyl-beta-muramate; N-Acetylmuramic acid alpha-1-phosphate; alpha-D-Galactosamine 1-phosphate

The pathway described above: Amino sugar and nucleotide sugar metabolism - Candida albicans
KEGG pathway cal00520
Class: Metabolism > Glycan biosynthesis and metabolism

## Modules complete in this genome
UDP-Glc biosynthesis, Glc => UDP-Glc (M00549)
UDP-Gal biosynthesis, Gal => UDP-Gal (M00554)
UDP-GlcNAc biosynthesis, eukaryotes, Fru-6P => UDP-GlcNAc (M00892)
GDP-Man biosynthesis, Man => GDP-Man (M01015)
GDP-Man biosynthesis, Fru-6P => GDP-Man (M01000)

## Related pathways
Glycolysis / Gluconeogenesis; Pentose and glucuronate interconversions; Fructose and mannose metabolism; Galactose metabolism; Ascorbate and aldarate metabolism; Starch and sucrose metabolism; N-Glycan biosynthesis; Biosynthesis of various nucleotide sugars

## References
Wyk P and Reeves P. Identification and sequence of the gene for abequose synthase, which confers antigenic specificity on group B salmonellae: homology with galactose epimerase. J Bacteriol 171:5687-93 (1989) PMID:2793832
Thorson JS et al. Studies of the biosynthesis of 3,6-dideoxyhexoses: molecular cloning and characterization of the asc (ascarylose) region from Yersinia pseudotuberculosis serogroup VA. J Bacteriol 176:5483-93 (1994) PMID:8071227
Kessler AC et al. Molecular analysis of the 3,6-dideoxyhexose pathway genes of Yersinia pseudotuberculosis serogroup IIA. J Bacteriol 175:1412-22 (1993) PMID:8444803
Danese PN et al. Accumulation of the enterobacterial common antigen lipid II biosynthetic intermediate stimulates degP transcription in Escherichia coli. J Bacteriol 180:5875-84 (1998) PMID:9811644
Skurnik M et al. Characterization of the O-antigen gene clusters of Yersinia pseudotuberculosis and the cryptic O-antigen gene cluster of Yersinia pestis shows that the plague bacillus is most closely related to and has evolved from Y. pseudotuberculosis serotype O:1b. Mol Microbiol 37:316-30 (2000) doi:10.1046/j.1365-2958.2000.01993.x
Stover CK et al. Complete genome sequence of Pseudomonas aeruginosa PAO1, an opportunistic pathogen. Nature 406:959-64 (2000) doi:10.1038/35023079
Ringenberg M et al. Redirection of sialic acid metabolism in genetically engineered Escherichia coli. Glycobiology 11:533-9 (2001) doi:10.1093/glycob/11.7.533
McCoy AJ et al. In vitro and in vivo functional activity of Chlamydia MurA, a UDP-N-acetylglucosamine enolpyruvyl transferase involved in peptidoglycan synthesis and fosfomycin resistance. J Bacteriol 185:1218-28 (2003) doi:10.1128/JB.185.4.1218-1228.2003
JACOBSON B and DAVIDSON EA. Biosynthesis of uronic acids by skin enzymes. I. Uridine diphosphate-D-glucuronic acid-5-epimerase. J Biol Chem 237:638-42 (1962)
Seifert GJ. Nucleotide sugar interconversions and cell wall biosynthesis: how to bring the inside to the outside. Curr Opin Plant Biol 7:277-84 (2004) doi:10.1016/j.pbi.2004.03.004
Uehara T and Park JT. The N-acetyl-D-glucosamine kinase of Escherichia coli and its role in murein recycling. J Bacteriol 186:7273-9 (2004) doi:10.1128/JB.186.21.7273-7279.2004
Breazeale SD et al. A formyltransferase required for polymyxin resistance in Escherichia coli and the modification of lipid A with 4-Amino-4-deoxy-L-arabinose. Identification and function oF UDP-4-deoxy-4-formamido-L-arabinose. J Biol Chem 280:14154-67 (2005) doi:10.1074/jbc.M414265200
Williams GJ et al. Structure and function of both domains of ArnA, a dual function decarboxylase and a formyltransferase, involved in 4-amino-4-deoxy-L-arabinose biosynthesis. J Biol Chem 280:23000-8 (2005) doi:10.1074/jbc.M501534200
Maliekal P et al. Identification of the sequence encoding N-acetylneuraminate-9-phosphate phosphatase. Glycobiology 16:165-72 (2006) doi:10.1093/glycob/cwj050
Campbell CT and Yarema KJ. Large-scale approaches for glycobiology. Genome Biol 6:236 (2005) doi:10.1186/gb-2005-6-11-236
Uehara T et al. MurQ Etherase is required by Escherichia coli in order to metabolize anhydro-N-acetylmuramic acid obtained either from the environment or from its own cell wall. J Bacteriol 188:1660-2 (2006) doi:10.1128/JB.188.4.1660-1662.2006
Lanot A et al. The glucosyltransferase UGT72E2 is responsible for monolignol 4-O-glucoside production in Arabidopsis thaliana. Plant J 48:286-95 (2006) doi:10.1111/j.1365-313X.2006.02872.x
Muller R et al. Genome-wide analysis of the Arabidopsis leaf transcriptome reveals interaction of phosphate and sugar metabolism. Plant Physiol 143:156-71 (2007) doi:10.1104/pp.106.090167
Oka T et al. Functional analysis of Arabidopsis thaliana RHM2/MUM4, a multidomain protein involved in UDP-D-glucose to UDP-L-rhamnose conversion. J Biol Chem 282:5389-403 (2007) doi:10.1074/jbc.M610196200
Greenberg DE et al. Genome sequence analysis of the emerging human pathogenic acetic acid bacterium Granulibacter bethesdensis. J Bacteriol 189:8727-36 (2007) doi:10.1128/JB.00793-07
Kotake T et al. A bifunctional enzyme with L-fucokinase and GDP-L-fucose pyrophosphorylase activities salvages free L-fucose in Arabidopsis. J Biol Chem 283:8125-35 (2008) doi:10.1074/jbc.M710078200
Vorholter FJ et al. The genome of Xanthomonas campestris pv. campestris B100 and its use for the reconstruction of metabolic pathways involved in xanthan biosynthesis. J Biotechnol 134:33-45 (2008) doi:10.1016/j.jbiotec.2007.12.013
Albermann C and Piepersberg W. Expression and identification of the RfbE protein from Vibrio cholerae O1 and its use for the enzymatic synthesis of GDP-D-perosamine. Glycobiology 11:655-61 (2001) doi:10.1093/glycob/11.8.655
